Organism: Homo sapiens
Evidence: text mining, prediction, high-throughput screens or automatic expansion of pathway diagrams; not curated as such by hand

Text-mined or predicted regulation:
1. Transcription factors without a cited paper, each regulates transcription of [this gene product]: BHLHE22 [ReMap, DoRothEA confidence D]; CTCF, E2F1, RUNX1, TAL1 [PAZAR, DoRothEA confidence D]

Target: FGF6
Identifier: P10767
Protein name: Fibroblast growth factor 6